Carbon fixation pathways in prokaryotes - Bisgaardia hudsonensis
KEGG pathway bhud00720
Organism: Bisgaardia hudsonensis (Prokaryotes > Bacteria > other Gammaproteobacteria > Bisgaardia)
Genes are placed on KEGG's reference pathway by orthology. The organism may not use every step.
Class: Metabolism > Energy metabolism

Carbon fixation is an important pathway for autotrophs living in various environments. Plants and cyanobacteria fix CO2 as organic compounds using solar energy mainly by the reductive pentose phosphate cycle (also called Calvin cycle, Calvin-Benson cycle, or Calvin-Benson-Bassham cycle). There are, at least, five additional carbon fixation pathways known to exist in autotrophic bacteria and archaea, which differ in reducing compounds, energy source, and oxygen sensitivity of enzymes. (i) The reductive citric acid cycle (Arnon-Buchanan cycle) is found in microaerophiles and anaerobes, such as green sulfur bacteria. In one complete turn of this cycle, four molecules of CO2 are fixed by the enzymes that are sensitive to oxygen, resulting in the production of one molecule of oxaloacetate, which is itself an intermediate of the cycle. (ii) The reductive acetyl-CoA pathway (Wood-Ljungdahl pathway) is found in strictly anaerobic bacteria and archaea (Proteobacteria, Planctomycetes, Spirochaetes, and Euryarchaeota), some of which are methane-forming. A bifunctional enzyme, carbon monoxide dehydrogenase/acetyl-CoA synthase, catalyzes the reactions from CO2 to CO and from CO2 to a methyl group, and then to generate acetyl-CoA. (iii) The 3-hydroxypropionate bicycle is found in some green non-sulphur bacteria of the family Chloroflexaceae. In one complete turn of this bicycle, three molecules of bicarbonate are converted into one molecule of pyruvate. In addition, this bicycle provides the secondary benefit of useful intermediates for biosynthesis: acetyl-CoA, glyoxylate, and succinyl-CoA. (iv) The hydroxypropionate-hydroxybutyrate cycle is found in aerobic Crenarchaeota, Acidianus, Metallosphaera, and Sulfolobales. Some of the intermediates and the carboxylation reactions are the same as in the 3-hydroxypropionate bicycle. One complete turn of this cycle generates two molecules of acetyl-CoA, one of which is reutilized in the the cycle and the other is removed for cell material biosynthesis. (v) The dicarboxylate-hydroxybutyrate cycle was named after its intermediates: succinate (a kind of dicarboxylate) and hydroxybutyrate. This cycle has been found only in Ignicoccus hospitals, a strictly anaerobic hyperthermophilic archaea. Recent genome study suggests that this cycle may exist in Desulfurococcales (to which Ignicoccus belongs) and Thermoproteales (a taxon close to the origin of archaea). The first half of the cycle, from acetyl-CoA to succinate-CoA, corresponds to the reductive citric acid cycle and the latter half of the cycle, from succinate-CoA to two molecules of acetyl-CoA, corresponds to the hydroxypropionate-hydroxybutyrate cycle.

Phosphate acetyltransferase-acetate kinase pathway, acetyl-CoA => acetate (module M00579, complete in this genome):
1. Acetyl-CoA <=> Acetyl phosphate. Acetyl-CoA + Orthophosphate <=> CoA + Acetyl phosphate (R00230, EC 2.3.1.8). Catalysed by phosphate acetyltransferase: A6A11_05840.
2. Acetyl phosphate <=> Acetate. ATP + Acetate <=> ADP + Acetyl phosphate (R00315, EC 2.7.2.1). Catalysed by acetate kinase: A6A11_05835.

Further reactions:
  Acetyl-CoA => Malonyl-CoA. ATP + Acetyl-CoA + HCO3- <=> ADP + Orthophosphate + Malonyl-CoA (R00742, EC 6.4.1.2). Catalysed by acetyl-CoA carboxylase, biotin carboxylase subunit: A6A11_08440; acetyl-CoA carboxylase carboxyl transferase subunit alpha: A6A11_04745; acetyl-CoA carboxylase carboxyl transferase subunit beta: A6A11_05205; acetyl-CoA carboxylase biotin carboxyl carrier protein: A6A11_08445.
  Succinate <=> Fumarate. Quinone + Succinate <=> Hydroquinone + Fumarate (R02164, EC 1.3.5.1). Catalysed by succinate dehydrogenase flavoprotein subunit: A6A11_03595; succinate dehydrogenase iron-sulfur subunit: A6A11_03600; succinate dehydrogenase subunit C: A6A11_03605; succinate dehydrogenase subunit D: A6A11_03610.
  Fumarate <=> (S)-Malate. (S)-Malate <=> Fumarate + H2O (R01082, EC 4.2.1.2). Catalysed by fumarate hydratase, class II: A6A11_04005.
  Oxaloacetate => (S)-Malate. (S)-Malate + NAD+ <=> Oxaloacetate + NADH + H+ (R00342, EC 1.1.1.37). Catalysed by malate dehydrogenase: A6A11_06310.
  Succinate => Succinyl-CoA. ATP + Succinate + CoA <=> ADP + Orthophosphate + Succinyl-CoA (R00405, EC 6.2.1.5). Catalysed by succinyl-CoA synthetase alpha subunit: A6A11_04395; succinyl-CoA synthetase beta subunit: A6A11_04390.
  2-Oxoglutarate => Isocitrate. Isocitrate + NADP+ <=> 2-Oxoglutarate + CO2 + NADPH + H+ (R00267, EC 1.1.1.42). Catalysed by isocitrate dehydrogenase: A6A11_01185.
  Isocitrate => cis-Aconitate. Isocitrate <=> cis-Aconitate + H2O (R01900, EC 4.2.1.3). Catalysed by aconitate hydratase 2 / 2-methylisocitrate dehydratase: A6A11_03350.
  cis-Aconitate => Citrate. Citrate <=> cis-Aconitate + H2O (R01325, EC 4.2.1.3). Catalysed by aconitate hydratase 2 / 2-methylisocitrate dehydratase: A6A11_03350.
  10-Formyltetrahydrofolate => 5,10-Methenyltetrahydrofolate. 5,10-Methenyltetrahydrofolate + H2O <=> 10-Formyltetrahydrofolate + H+ (R01655, EC 3.5.4.9). Catalysed by methylenetetrahydrofolate dehydrogenase (NADP+) / methenyltetrahydrofolate cyclohydrolase: A6A11_03040.
  5,10-Methenyltetrahydrofolate => 5,10-Methylenetetrahydrofolate. 5,10-Methylenetetrahydrofolate + NADP+ <=> 5,10-Methenyltetrahydrofolate + NADPH (R01220, EC 1.5.1.5). Catalysed by methylenetetrahydrofolate dehydrogenase (NADP+) / methenyltetrahydrofolate cyclohydrolase: A6A11_03040.
  5,10-Methylenetetrahydrofolate => 5-Methyltetrahydrofolate. 5-Methyltetrahydrofolate + NAD+ <=> 5,10-Methylenetetrahydrofolate + NADH + H+ (R07168, EC 1.5.1.54). Catalysed by methylenetetrahydrofolate reductase (NADH): A6A11_08795.

Modules complete in this genome:
  Phosphate acetyltransferase-acetate kinase pathway, acetyl-CoA => acetate (M00579)
